Pathway: Biosynthesis of various plant secondary metabolites - Lentisphaerae bacterium WC36
KEGG pathway lbac00999
Organism: Lentisphaerae bacterium WC36 (Prokaryotes > Bacteria > Lentisphaerota > unclassified Lentisphaerota)
The steps and any description are KEGG's general ones. This genome's genes are matched to them by orthology.
Only part of this genome's gene assignments is listed here.
Class: Metabolism > Biosynthesis of other secondary metabolites

Reactions:
  L-Methionine => S-Adenosyl-L-methionine. Orthophosphate + Diphosphate + S-Adenosyl-L-methionine <=> ATP + L-Methionine + H2O (R00177, EC 2.5.1.6). Catalysed by S-adenosylmethionine synthetase: metK (LJT99_14775).
  cis-beta-D-Glucosyl-2-hydroxycinnamate => cis-2-Hydroxycinnamate. cis-beta-D-Glucosyl-2-hydroxycinnamate + H2O <=> cis-2-Hydroxycinnamate + D-Glucose (R04998, EC 3.2.1.21). Catalysed by beta-glucosidase: LJT99_12945.
  3-Dehydroshikimate => 3,5-Dehydroshikimate. 3-Dehydroshikimate + NADP+ <=> 3,5-Dehydroshikimate + NADPH + H+ (R12885, EC 1.1.1.25). Catalysed by shikimate dehydrogenase: aroE (LJT99_05820).
